EMBL GEMs Aminobacterium colombiense DSM 12261: Exchange and demand reactions
Organism: Aminobacterium colombiense DSM 12261
108 reactions.

Boundary reactions, extracellular space, both ways: (S)-Propane-1,2-diol; H2O; 2-Dehydro-D-gluconate; H+; 2-Phosphoglycolate; L-Leucine; L-alanine-D-glutamate-meso-2,6-diaminoheptanedioate; 4-Aminobenzoate; L-Alanine; Chloride; L-alanine-D-glutamate-meso-2,6-diaminoheptanedioate-D-alanine; 6-Phospho-D-gluconate; Acetoacetate; Acetaldehyde; Phosphate; Ammonium; Adenine; L-Malate; D-Alanyl-D-alanine; L-Asparagine; D-Alanine; L-Glutamine; Glycine; L-Threonine; L-Arginine; Allantoin; Maltose; N-Acetyl-D-glucosamine(anhydrous)N-Acetylmuramic acid; D Arabinose; Fe3+; L-Lysine; L-Aspartate; Potassium; Butyrate (n-C4:0); Benzoate; Calcium; Chorismate; Citrate; Magnesium; Mn2+; Co2+; Zinc; Succinate; Formate; Oxalate; CO2; Cu2+; O2; L-Cystathionine; L-Glutamate; D-Lactate; D-Serine; Deoxyuridine; Phosphoethanolamine KDO(2)-lipid (A); D-Galacturonate; Ethanolamine; Fe2+; Enterochelin; Fe-enterobactin; Folate; D-Fructose; Sn-Glycero-3-phosphoethanolamine; D-Galactose; D-Galactonate; Galactitol; Reduced glutathione; D-Gluconate; D-Glucuronate; D-Glutamate; Glycolate; 4-Amino-4-deoxy-L-arabinose modified core oligosaccharide lipid A (G. metallireducens, variant 1); 4-Amino-4-deoxy-L-arabinose modified core oligosaccharide lipid A (G. metallireducens, variant 2); Guanine; Hydrogen sulfide; L-Histidine; 4-Hydroxyphenylacetate; Hypoxanthine; Hexanoate (n-C6:0); Isocitrate; Indole 3 acetaldehyde; L-Isoleucine; Myo-Inositol; KDO(2)-lipid IV(A); Lipoate; L-Lactate; D-Mannose; L-Methionine; Undecaprenyl diphosphate; Nitrous oxide; NMN; Nitrite; Nitrate; Undecaprenyl diphosphate galactose-rhamnose-mannose-abequose-acetyl; Phenylacetic acid; (R)-Pantothenate; Sulfate; Urate; L-Tryptophan; L-Valine; Ribitol; Spermidine; Sulfur; Thiamin; Undecaprenyl phosphate; Uracil; Xanthine.
Boundary reactions, cytosol, leaves the system: 5'-deoxyribose; Lipoate (protein bound).